Ethanolamine degradation in Vibrio pectenicida

Class: Amine and polyamine degradation. Proteins placed by automatic annotation (unreviewed entries).

Member: ethanolamine ammonia-lyase (EC 4.3.1.7). Genes: eutC (EJA03_15545, A0A3R9FMU1), eutB (EJA03_15540, A0A427U0G7)
  ethanolamine = acetaldehyde + NH4(+) [RHEA:15313]
